One subsystem of ecModel_batch_improved (Yeast-Species-GEMs, ec_Schizosaccharomyces_pombe_GEM), a genome-scale metabolic model of Schizosaccharomyces pombe: 8 reactions and 2 genes.

1. phosphatidylinositol 3-kinase (1-16:0, 2-16:1), vacuolar membrane (No1)
   1-phosphatidyl-1D-myo-inositol (1-16:0, 2-16:1) [vacuolar membrane] + ATP [vacuolar membrane] + 1.7361 prot_O42900 [cytoplasm] + 1.7361 prot_P50520 [cytoplasm] => H+ [vacuolar membrane] + ADP [vacuolar membrane] + 1-phosphatidyl-1D-myo-inositol 3-phosphate (1-16:0, 2-16:1) [vacuolar membrane]
   Genes: PPK19_SCHPO and VPS34_SCHPO

2. phosphatidylinositol 3-kinase (1-16:1, 2-16:1), vacuolar membrane (No1)
   ATP [vacuolar membrane] + 1-phosphatidyl-1D-myo-inositol (1-16:1, 2-16:1) [vacuolar membrane] + 1.7361 prot_O42900 [cytoplasm] + 1.7361 prot_P50520 [cytoplasm] => H+ [vacuolar membrane] + ADP [vacuolar membrane] + 1-phosphatidyl-1D-myo-inositol 3-phosphate (1-16:1, 2-16:1) [vacuolar membrane]
   Genes: PPK19_SCHPO and VPS34_SCHPO

3. phosphatidylinositol 3-kinase (1-18:0, 2-16:1), vacuolar membrane (No1)
   ATP [vacuolar membrane] + 1-phosphatidyl-1D-myo-inositol (1-18:0, 2-16:1) [vacuolar membrane] + 1.7361 prot_O42900 [cytoplasm] + 1.7361 prot_P50520 [cytoplasm] => H+ [vacuolar membrane] + ADP [vacuolar membrane] + 1-phosphatidyl-1D-myo-inositol 3-phosphate (1-18:0, 2-16:1) [vacuolar membrane]
   Genes: PPK19_SCHPO and VPS34_SCHPO

4. phosphatidylinositol 3-kinase (1-18:1, 2-16:1), vacuolar membrane (No1)
   ATP [vacuolar membrane] + 1-phosphatidyl-1D-myo-inositol (1-18:1, 2-16:1) [vacuolar membrane] + 1.7361 prot_O42900 [cytoplasm] + 1.7361 prot_P50520 [cytoplasm] => H+ [vacuolar membrane] + ADP [vacuolar membrane] + 1-phosphatidyl-1D-myo-inositol 3-phosphate (1-18:1, 2-16:1) [vacuolar membrane]
   Genes: PPK19_SCHPO and VPS34_SCHPO

5. phosphatidylinositol 3-kinase (1-16:0, 2-18:1), vacuolar membrane (No1)
   ATP [vacuolar membrane] + 1-phosphatidyl-1D-myo-inositol (1-16:0, 2-18:1) [vacuolar membrane] + 1.7361 prot_O42900 [cytoplasm] + 1.7361 prot_P50520 [cytoplasm] => H+ [vacuolar membrane] + ADP [vacuolar membrane] + 1-phosphatidyl-1D-myo-inositol 3-phosphate (1-16:0, 2-18:1) [vacuolar membrane]
   Genes: PPK19_SCHPO and VPS34_SCHPO

6. phosphatidylinositol 3-kinase (1-16:1, 2-18:1), vacuolar membrane (No1)
   ATP [vacuolar membrane] + 1-phosphatidyl-1D-myo-inositol (1-16:1, 2-18:1) [vacuolar membrane] + 1.7361 prot_O42900 [cytoplasm] + 1.7361 prot_P50520 [cytoplasm] => H+ [vacuolar membrane] + ADP [vacuolar membrane] + 1-phosphatidyl-1D-myo-inositol 3-phosphate (1-16:1, 2-18:1) [vacuolar membrane]
   Genes: PPK19_SCHPO and VPS34_SCHPO

7. phosphatidylinositol 3-kinase (1-18:0, 2-18:1), vacuolar membrane (No1)
   ATP [vacuolar membrane] + 1-phosphatidyl-1D-myo-inositol (1-18:0, 2-18:1) [vacuolar membrane] + 1.7361 prot_O42900 [cytoplasm] + 1.7361 prot_P50520 [cytoplasm] => H+ [vacuolar membrane] + ADP [vacuolar membrane] + 1-phosphatidyl-1D-myo-inositol 3-phosphate (1-18:0, 2-18:1) [vacuolar membrane]
   Genes: PPK19_SCHPO and VPS34_SCHPO

8. phosphatidylinositol 3-kinase (1-18:1, 2-18:1), vacuolar membrane (No1)
   ATP [vacuolar membrane] + 1-phosphatidyl-1D-myo-inositol (1-18:1, 2-18:1) [vacuolar membrane] + 1.7361 prot_O42900 [cytoplasm] + 1.7361 prot_P50520 [cytoplasm] => H+ [vacuolar membrane] + ADP [vacuolar membrane] + 1-phosphatidyl-1D-myo-inositol 3-phosphate (1-18:1, 2-18:1) [vacuolar membrane]
   Genes: PPK19_SCHPO and VPS34_SCHPO

Subsystem: Autophagy - other